Organism: Madurella mycetomatis. Proteins placed by automatic annotation (unreviewed entries).

Sub-pathway: lanosterol from farnesyl diphosphate
Step 1 of 3: squalene synthase (EC 2.5.1.21). Genes: MMYC01_202557 (A0A175W7X6)
  2 (2E,6E)-farnesyl diphosphate + NADH + H(+) = squalene + 2 diphosphate + NAD(+) [RHEA:32299]
  2 (2E,6E)-farnesyl diphosphate + NADPH + H(+) = squalene + 2 diphosphate + NADP(+) [RHEA:32295]
Step 2 of 3: squalene monooxygenase (EC 1.14.14.17). Genes: MMYC01_203602 (A0A175W9A7)
  squalene + reduced [NADPH--hemoprotein reductase] + O2 = (S)-2,3-epoxysqualene + oxidized [NADPH--hemoprotein reductase] + H2O + H(+) [RHEA:25282]

Pathway: lanosterol biosynthesis (terpene metabolism) in Madurella mycetomatis.
